Organism: Oceanotoga DSM 15011, genome GCF_025837015.1 (Thermotogota); 3 of 7 orthologous groups of one pathway present.

- NrdD, Anaerobic ribonucleoside-triphosphate reductase (COG1328; EC 1.1.98.6): OF820_RS07250 (WP_264149184.1, 617 aa)
- ThyX, Thymidylate synthase, FAD-dependent (COG1351; EC 2.1.1.148): OF820_RS13140 (WP_264149907.1, 232 aa)
- Tmk, Thymidylate kinase (COG0125; EC 2.7.4.9): OF820_RS03025 (WP_109604459.1, 223 aa)
Not found in this genome: Dcd (COG0717), Dut (COG0756), Dut2 (COG4508), ThyA (COG0207)

Pathway or system: Thymidylate biosynthesis.
